# Xylene degradation - Streptomyces flavusporus
KEGG pathway sflu00622
Organism: Streptomyces flavusporus (Prokaryotes > Bacteria > Actinomycetota > Streptomyces)
Genes are placed on KEGG's reference pathway by orthology. The organism may not use every step.
Only part of this genome's gene assignments is listed here.
Class: Metabolism > Xenobiotics biodegradation and metabolism

Reactions
  2-Hydroxy-2,4-pentadienoate => 4-Hydroxy-2-oxopentanoate. 2-Hydroxy-2,4-pentadienoate + H2O <=> 4-Hydroxy-2-oxopentanoate (R02601, EC 4.2.1.80). Catalysed by 2-keto-4-pentenoate hydratase: ACKTSN_28135.
  4-Hydroxy-2-oxopentanoate => Pyruvate + Acetaldehyde. Acetaldehyde + Pyruvate <=> 4-Hydroxy-2-oxopentanoate (R00750, EC 4.1.3.39). Catalysed by 4-hydroxy 2-oxovalerate aldolase: dmpG (ACKTSN_28145).
  Acetaldehyde <=> Acetyl-CoA. Acetaldehyde + CoA + NAD+ <=> Acetyl-CoA + NADH + H+ (R00228, EC 1.2.1.10). Catalysed by acetaldehyde dehydrogenase: ACKTSN_28140.
